Organism: Shewanella polaris. Proteins placed by automatic annotation (unreviewed entries).

Sub-pathway: 1,4-dihydroxy-2-naphthoate from chorismate
Step 1 of 7: isochorismate synthase (EC 5.4.4.2). Genes: menF (FH971_19740, A0A4Y5YKI3)
  chorismate = isochorismate [RHEA:18985]
Step 2 of 7: 2-succinyl-5-enolpyruvyl-6-hydroxy-3-cyclohexene-1-carboxylic-acid synthase (EC 2.2.1.9). Genes: menD (FH971_01300, A0A4Y5YAU5)
  isochorismate + 2-oxoglutarate + H(+) = 5-enolpyruvoyl-6-hydroxy-2-succinyl-cyclohex-3-ene-1-carboxylate + CO2 [RHEA:25593]
Step 6 of 7: 1,4-dihydroxy-2-naphthoyl-CoA synthase (EC 4.1.3.36). Genes: menB (FH971_20200, A0A4Y5YKI1)
  2-succinylbenzoyl-CoA + H(+) = 1,4-dihydroxy-2-naphthoyl-CoA + H2O [RHEA:26562]

Pathway: 1,4-dihydroxy-2-naphthoate biosynthesis (quinol/quinone metabolism) in Shewanella polaris.
